# Chloroalkane and chloroalkene degradation - Sporolactobacillus terrae
KEGG pathway stea00625
Organism: Sporolactobacillus terrae (Prokaryotes > Bacteria > Bacilli > Sporolactobacillus)
Derived from the reference map by orthology, which does not show that the pathway is active here.
Class: Metabolism > Xenobiotics biodegradation and metabolism

[Reactions]
  Chloroacetaldehyde => Chloroacetic acid. Chloroacetaldehyde + NAD+ + H2O <=> Chloroacetic acid + NADH + H+ (R05286, EC 1.2.1.3). Catalysed by aldehyde dehydrogenase (NAD+): C0679_15045.
  Chloroacetic acid => Glycolate. Chloroacetic acid + H2O <=> Glycolate + Hydrochloric acid (R05287, EC 3.8.1.2). Catalysed by 2-haloacid dehalogenase: C0679_07770.
  trans-3-Chloro-2-propene-1-ol => trans-3-Chloroallyl aldehyde. trans-3-Chloro-2-propene-1-ol + NAD+ <=> trans-3-Chloroallyl aldehyde + NADH + H+ (R05233, EC 1.1.1.1). Catalysed by acetaldehyde dehydrogenase / alcohol dehydrogenase: C0679_13210.
  trans-3-Chloroallyl aldehyde => trans-3-Chloroacrylic acid. trans-3-Chloroallyl aldehyde + H2O <=> trans-3-Chloroacrylic acid + 2 H+ (R05237, EC 1.2.1.3). Catalysed by aldehyde dehydrogenase (NAD+): C0679_15045.
  cis-3-Chloro-2-propene-1-ol => cis-3-Chloroallyl aldehyde. cis-3-Chloro-2-propene-1-ol + NAD+ <=> cis-3-Chloroallyl aldehyde + NADH + H+ (R05234, EC 1.1.1.1). Catalysed by acetaldehyde dehydrogenase / alcohol dehydrogenase: C0679_13210.
  cis-3-Chloroallyl aldehyde => cis-3-Chloroacrylic acid. cis-3-Chloroallyl aldehyde + H2O <=> cis-3-Chloroacrylic acid + 2 H+ (R05238, EC 1.2.1.3). Catalysed by aldehyde dehydrogenase (NAD+): C0679_15045.
